Photosynthesis > photophosphorylation > photosystem II > LHC-II complex > component LHCb1/2/3
Setaria italica, MapMan bin assignment (PLAZA 5.0)

Identifier: 1.1.1.1.1
Parent bin: Photosynthesis > photophosphorylation > photosystem II > LHC-II complex

Genes assigned to this bin (6):
- Seita.3G143800
- Seita.9G177100
- Seita.2G352900
- Seita.2G299200
- Seita.5G215600
- Seita.5G299900
